Organism: Rattus norvegicus

Receptors in cell-cell communication lists:
- Notch3 (Neurogenic locus notch homolog protein 3): listed by ConnectomeDB2025; inferred from the human pair; PMID 30321499

Ligand: Ybx1
Protein name: Y-box-binding protein 1